Organism: Fragaria vesca
Source: MapMan bin assignment (PLAZA 5.0)

Genes assigned to this bin (3):
- FvH4_4g16660
- FvH4_5g21710
- FvH4_2g24221

MapMan bin: Protein homeostasis > ubiquitin-proteasome system > ubiquitin-fold protein conjugation > ubiquitin conjugation (ubiquitylation) > ubiquitin-ligase E3 activities > RING-domain E3 ligase activities > E3 ubiquitin ligase (PIR)
Identifier: 19.2.2.1.4.3.7
Parent bin: Protein homeostasis > ubiquitin-proteasome system > ubiquitin-fold protein conjugation > ubiquitin conjugation (ubiquitylation) > ubiquitin-ligase E3 activities > RING-domain E3 ligase activities
